# Two-component system - Vibrio gazogenes
KEGG pathway vga02020
Organism: Vibrio gazogenes (Prokaryotes > Bacteria > other Gammaproteobacteria > Vibrio)
Projected from a reference pathway through KEGG orthologs, so not all of it need apply to this organism.
Class: Environmental Information Processing > Signal transduction

Interactions and regulation (reference wiring, genes placed by orthology):
* Key: -> activation, -| inhibition, => induced expression, =| repressed expression, --- binding, -+- dissociation, ..> indirect effect, -/- lost interaction, ... state change.
* Orthophosphate is linked to BSQ33_12465 [phoR] (relation type not given)
* BSQ33_12465 [phoR] -> BSQ33_12460 [phoB] (phosphorylation)
* BSQ33_12460 [phoB] => BSQ33_20785 [ALP]
* Potassium cation is linked to BSQ33_09960 [envZ] (relation type not given)
* BSQ33_09960 [envZ] -> BSQ33_09955 [ompR] (phosphorylation)
* BSQ33_10060 [cpxA] -> BSQ33_10065 [cpxR] (phosphorylation)
* BSQ33_10065 [cpxR] => BSQ33_05420 [degP]/BSQ33_00780 [degP]
* BSQ33_05535 [csrA] => BSQ33_11360 [barA]
* BSQ33_11360 [barA] -> BSQ33_00160 [uvrY] (phosphorylation)
* L-Noradrenaline/L-Adrenaline -> BSQ33_20825 [qseC]
* BSQ33_20825 [qseC] -> BSQ33_20820 [qseB] (phosphorylation)
* BSQ33_20820 [qseB] => BSQ33_04420 [fliC] group (BSQ33_04420 [fliC], BSQ33_04425 [fliC], BSQ33_04150 [fliC], BSQ33_04155 [fliC], BSQ33_04160 [fliC]); BSQ33_03820 [fliA]; BSQ33_13445 [motA]
* Ubiquinone/Menaquinone/2-Demethylmenaquinone -| BSQ33_05170 [arcB]
* BSQ33_05170 [arcB] -> BSQ33_05165 [arcA] (phosphorylation)
* BSQ33_18005 [tctE] -> BSQ33_18010 [tctD] (phosphorylation)
* BSQ33_18010 [tctD] => BSQ33_17985 [tctA]/BSQ33_03635 [tctA]; BSQ33_03640 [tctB]; BSQ33_03645 [tctC]/BSQ33_17990 [tctC]
* BSQ33_04775 [glnD] -> BSQ33_04675 [glnB]
* BSQ33_04675 [glnB] -> BSQ33_07690 [glnL]
* BSQ33_07690 [glnL] -> BSQ33_07695 [glnG] (phosphorylation)
* BSQ33_07695 [glnG] => BSQ33_07685 [glnA]
* Nitrogen is linked to BSQ33_07690 [glnL] (relation type not given)
* BSQ33_16105 [atoC] => BSQ33_16870 [ACAT]
* Succinate/(S)-Malate/L-Aspartate is linked to BSQ33_14780 [dctB] (relation type not given)
* BSQ33_14780 [dctB] -> BSQ33_14775 [dctD] (phosphorylation)
* BSQ33_10910 [rpoN] => BSQ33_11525 [pilA]
* L-Noradrenaline/L-Adrenaline is linked to BSQ33_20825 [qseC] (relation type not given)
* the complex of BSQ33_03805 [cheA] + BSQ33_13090 [aer] group (BSQ33_13090 [aer], BSQ33_16255 [mcp], BSQ33_00240 [mcp], BSQ33_00510 [mcp], BSQ33_01130 [mcp], BSQ33_01625 [mcp], BSQ33_01950 [mcp], BSQ33_01955 [mcp], BSQ33_01310 [mcp], BSQ33_03430 [mcp], BSQ33_04255 [mcp], BSQ33_05350 [mcp], BSQ33_06025 [mcp], BSQ33_09670 [mcp], BSQ33_07540 [mcp], BSQ33_09100 [mcp], BSQ33_09225 [mcp], BSQ33_09340 [mcp], BSQ33_11415 [mcp], BSQ33_20875 [mcp], BSQ33_19020 [mcp], BSQ33_21010 [mcp], BSQ33_21015 [mcp], BSQ33_20935 [mcp], BSQ33_20220 [mcp], BSQ33_21140 [mcp], BSQ33_20255 [mcp], BSQ33_21390 [mcp], BSQ33_13365 [mcp], BSQ33_15080 [mcp], BSQ33_14405 [mcp], BSQ33_15775 [mcp], BSQ33_16555 [mcp], BSQ33_16935 [mcp], BSQ33_16960 [mcp], BSQ33_17225 [mcp], BSQ33_14700 [mcp]) + BSQ33_03790 [cheW]/BSQ33_03795 [cheW] -> BSQ33_14830 [cheY]/BSQ33_03815 [cheY]/BSQ33_02950 [cheY]; BSQ33_02140 [cheV] group (BSQ33_02140 [cheV], BSQ33_04505 [cheV], BSQ33_20930 [cheV], BSQ33_14280 [cheV]) (phosphorylation)
* BSQ33_04500 [cheR] -> BSQ33_13090 [aer] group (methylation)
* CAI-1 is linked to BSQ33_16505 [cqsS] (relation type not given)
* BSQ33_16505 [cqsS] -> BSQ33_02960 [luxU]/BSQ33_13940 [luxU] (phosphorylation)
* BSQ33_02960 [luxU]/BSQ33_13940 [luxU] -> BSQ33_13935 [luxO] (phosphorylation)
* AI-2 is linked to BSQ33_16810 [luxP] (relation type not given)
* the complex of BSQ33_16815 [luxQ] + BSQ33_16810 [luxP] -> BSQ33_02960 [luxU]/BSQ33_13940 [luxU] (phosphorylation)
* Citrate is linked to BSQ33_00630 [dpiB]/BSQ33_15275 [dpiB] (relation type not given)
* BSQ33_00630 [dpiB]/BSQ33_15275 [dpiB] -> dpiA (phosphorylation)
* dpiA => BSQ33_00640 [citC]; BSQ33_00645 [citD]; BSQ33_00650 [citE]; BSQ33_00655 [citF]; BSQ33_00660 [citX]; BSQ33_00665 [citG]
* N-(3-(S)-Hydroxybutyryl)homoserine lactone is linked to BSQ33_14820 [luxN]/BSQ33_14835 [luxN] (relation type not given)
* BSQ33_14820 [luxN]/BSQ33_14835 [luxN] -> BSQ33_02960 [luxU]/BSQ33_13940 [luxU] (phosphorylation)
* BSQ33_04125 [flrA] => BSQ33_04120 [flrB]
* BSQ33_04120 [flrB] -> BSQ33_04115 [flrC] (phosphorylation)
* BSQ33_10910 [rpoN] => BSQ33_04120 [flrB]
* BSQ33_04515 [flgM] -| BSQ33_03820 [fliA]

Genes:
* BSQ33_12465: two-component system sensor histidine kinase PhoR [K07636; EC 2.7.13.3]
* BSQ33_12460: phosphate regulon transcriptional regulatory protein PhoB [K07657]
* BSQ33_20785: alkaline phosphatase [K01077; EC 3.1.3.1]
* BSQ33_16995: hypothetical protein [K01113; EC 3.1.3.1]
* BSQ33_15780: phosphate ABC transporter substrate-binding protein [K02040]
* BSQ33_12470: phosphate ABC transporter substrate-binding protein [K02040]
* BSQ33_16900: phosphate ABC transporter substrate-binding protein [K02040]
* BSQ33_09960: two-component system sensor histidine kinase EnvZ [K07638; EC 2.7.13.3]
* BSQ33_09955: two-component system response regulator OmpR [K07659]
* BSQ33_10060: two-component system sensor histidine kinase CpxA [K07640; EC 2.7.13.3]
* BSQ33_10065: DNA-binding response regulator [K07662]
* BSQ33_02810: hypothetical protein [K07639; EC 2.7.13.3]
* BSQ33_05420: serine endoprotease DegQ [K04771; EC 3.4.21.107]
* BSQ33_00780: hypothetical protein [K04771; EC 3.4.21.107]
* BSQ33_20825: two-component sensor histidine kinase [K07645; EC 2.7.13.3]
* BSQ33_20820: two-component system response regulator BasR [K07666]
* BSQ33_04420: flagellin [K02406]
* BSQ33_04425: flagellin [K02406]
* BSQ33_04150: flagellin B [K02406]
* BSQ33_04155: flagellin [K02406]
* BSQ33_04160: flagellin [K02406]
* BSQ33_03820: RNA polymerase sigma factor FliA [K02405]
* BSQ33_13445: flagellar motor protein PomA [K02556]
* BSQ33_13205: DNA-binding response regulator [K07667]
* BSQ33_05170: aerobic respiration two-component sensor histidine kinase ArcB [K07648; EC 2.7.13.3]
* BSQ33_05165: two-component system response regulator ArcA [K07773]
* BSQ33_18005: sensor histidine kinase [K07649; EC 2.7.13.3]
* BSQ33_18010: DNA-binding response regulator [K07774]
* BSQ33_17985: tricarboxylate transporter [K07793]
* BSQ33_03635: C4-dicarboxylate ABC transporter permease [K07793]
* BSQ33_03640: hypothetical protein [K07794]
* BSQ33_03645: ABC transporter substrate-binding protein [K07795]
* BSQ33_17990: tricarboxylate transporter [K07795]
* dnaA (BSQ33_08880): chromosomal replication initiation protein DnaA [K02313]
* BSQ33_00630: ATPase [K07700; EC 2.7.13.3]
* BSQ33_15275: hypothetical protein [K07700; EC 2.7.13.3]
* dpiA (BSQ33_00625): response regulator [K07702]
* BSQ33_00640: [citrate (pro-3S)-lyase] ligase [K01910; EC 6.2.1.22]
* BSQ33_00645: citrate lyase acyl carrier protein [K01646]
* BSQ33_00650: citrate (pro-3S)-lyase subunit beta [K01644; EC 4.1.3.34]
* BSQ33_00655: citrate lyase subunit alpha [K01643; EC 2.8.3.10]
* BSQ33_00660: holo-ACP synthase CitX [K05964; EC 2.7.7.61]
* BSQ33_00665: triphosphoribosyl-dephospho-CoA synthase CitG [K05966; EC 2.4.2.52]
* BSQ33_14375: anaerobic C4-dicarboxylate transporter [K07792]
* BSQ33_20630: anaerobic C4-dicarboxylate transporter [K07792]
* BSQ33_00075: NAD-dependent malic enzyme [K00027; EC 1.1.1.38]
* BSQ33_14400: citrate:sodium symporter [K11616]
* BSQ33_10235: fumarate reductase (quinol) flavoprotein subunit [K00244; EC 1.3.5.1]
* BSQ33_14395: fumarate reductase (quinol) flavoprotein subunit [K00244; EC 1.3.5.1]
* BSQ33_14390: succinate dehydrogenase/fumarate reductase iron-sulfur subunit [K00245; EC 1.3.5.1]
* BSQ33_10230: succinate dehydrogenase/fumarate reductase iron-sulfur subunit [K00245; EC 1.3.5.1]
* BSQ33_14385: fumarate reductase subunit C [K00246]
* BSQ33_10225: fumarate reductase subunit C [K00246]
* BSQ33_14380: fumarate reductase subunit D [K00247]
* BSQ33_10220: fumarate reductase subunit D [K00247]
* BSQ33_11360: two-component sensor histidine kinase BarA [K07678; EC 2.7.13.3]
* BSQ33_00160: two-component system response regulator UvrY [K07689]
* BSQ33_05535: carbon storage regulator [K03563]
* BSQ33_04775: [protein-PII] uridylyltransferase [K00990; EC 2.7.7.59]
* BSQ33_04675: transcriptional regulator [K04751]
* BSQ33_07690: two-component system sensor histidine kinase NtrB [K07708; EC 2.7.13.3]
* BSQ33_07695: nitrogen regulation protein NR(I) [K07712]
* BSQ33_07685: type I glutamate--ammonia ligase [K01915; EC 6.3.1.2]
* BSQ33_16105: Fis family transcriptional regulator [K07714]
* BSQ33_16870: acetyl-CoA acetyltransferase [K00626; EC 2.3.1.9]
* BSQ33_14780: sensor histidine kinase [K10125; EC 2.7.13.3]
* BSQ33_14775: DNA-binding response regulator [K10126]
* BSQ33_10910: RNA polymerase factor sigma-54 [K03092]
* BSQ33_11525: hypothetical protein [K02650]
* BSQ33_04500: chemotaxis protein CheR [K00575; EC 2.1.1.80]
* BSQ33_16255: methyl-accepting chemotaxis protein [K03406]
* BSQ33_00240: chemotaxis protein [K03406]
* BSQ33_00510: chemotaxis protein [K03406]
* BSQ33_01130: hypothetical protein [K03406]
* BSQ33_01625: hypothetical protein [K03406]
* BSQ33_01950: methyl-accepting chemotaxis protein [K03406]
* BSQ33_01955: methyl-accepting chemotaxis protein [K03406]
* BSQ33_01310: hypothetical protein [K03406]
* BSQ33_03430: hypothetical protein [K03406]
* BSQ33_04255: chemotaxis protein [K03406]
* BSQ33_05350: hypothetical protein [K03406]
* BSQ33_06025: hypothetical protein [K03406]
* BSQ33_09670: chemotaxis protein [K03406]
* BSQ33_07540: chemotaxis protein [K03406]
* BSQ33_09100: chemotaxis protein [K03406]
* BSQ33_09225: hypothetical protein [K03406]
* BSQ33_09340: hypothetical protein [K03406]
* BSQ33_11415: methyl-accepting chemotaxis protein [K03406]
* BSQ33_20875: hypothetical protein [K03406]
* BSQ33_19020: hypothetical protein [K03406]
* BSQ33_21010: hypothetical protein [K03406]
* BSQ33_21015: methyl-accepting chemotaxis protein [K03406]
* BSQ33_20935: chemotaxis protein [K03406]
* BSQ33_20220: methyl-accepting chemotaxis protein [K03406]
* BSQ33_21140: methyl-accepting chemotaxis protein [K03406]
* BSQ33_20255: hypothetical protein [K03406]
* BSQ33_21390: chemotaxis protein [K03406]
* BSQ33_13365: methyl-accepting chemotaxis protein [K03406]
* BSQ33_15080: methyl-accepting chemotaxis protein [K03406]
* BSQ33_14405: chemotaxis protein [K03406]
* BSQ33_15775: methyl-accepting chemotaxis protein [K03406]
* BSQ33_16555: hypothetical protein [K03406]
* BSQ33_16935: hypothetical protein [K03406]
* BSQ33_16960: hypothetical protein [K03406]
* BSQ33_17225: hypothetical protein [K03406]
* BSQ33_14700: hypothetical protein [K03406]
* BSQ33_13090: chemotaxis protein [K03776]
* BSQ33_03790: chemotaxis protein CheW [K03408]
* BSQ33_03795: hypothetical protein [K03408]
* BSQ33_03805: chemotaxis protein CheA [K03407; EC 2.7.13.3]
* BSQ33_14830: hypothetical protein [K03413]
* BSQ33_03815: response regulator [K03413]
* BSQ33_02950: two-component system response regulator [K03413]
* BSQ33_02140: chemotaxis protein CheV [K03415]
* BSQ33_04505: chemotaxis protein CheW [K03415]
* BSQ33_20930: chemotaxis protein CheW [K03415]
* BSQ33_14280: chemotaxis protein CheW [K03415]
* BSQ33_16810: ABC transporter substrate-binding protein [K10910]
* BSQ33_16815: ATPase [K10909; EC 2.7.13.3, 3.1.3.-]
* BSQ33_16505: hybrid sensor histidine kinase/response regulator [K10916; EC 2.7.13.3, 3.1.3.-]
* BSQ33_14820: hypothetical protein [K15850; EC 2.7.13.3, 3.1.3.-]
* BSQ33_14835: hypothetical protein [K15850; EC 2.7.13.3, 3.1.3.-]
* BSQ33_02960: hypothetical protein [K10911]
* BSQ33_13940: phosphorelay protein LuxU [K10911]
* BSQ33_13935: sigma-54-dependent Fis family transcriptional regulator [K10912]
* BSQ33_11585: LuxR family transcriptional regulator [K10913]
* BSQ33_14755: C4-dicarboxylate ABC transporter [K11688]
* BSQ33_14760: C4-dicarboxylate ABC transporter permease [K11689]
* BSQ33_14765: C4-dicarboxylate ABC transporter permease [K11690]
* BSQ33_00320: C4-dicarboxylate ABC transporter permease [K11690]
* BSQ33_04125: sigma-54-dependent Fis family transcriptional regulator [K10941]
* BSQ33_04120: PAS domain-containing sensor histidine kinase [K10942; EC 2.7.13.3]
* BSQ33_04115: sigma-54-dependent Fis family transcriptional regulator [K10943]
* BSQ33_10500: transcriptional regulator Crp [K10914]
* BSQ33_06365: glutaminase [K01425; EC 3.5.1.2]
* BSQ33_15160: cytochrome d terminal oxidase subunit 1 [K00425; EC 7.1.1.7]
* BSQ33_03145: cytochrome d ubiquinol oxidase subunit II [K00426; EC 7.1.1.7]
* BSQ33_15165: cytochrome d ubiquinol oxidase subunit II [K00426; EC 7.1.1.7]
* BSQ33_15170: cyd operon protein YbgT [K00424; EC 7.1.1.7]
* BSQ33_11430: outer membrane channel protein TolC [K12340]
* BSQ33_09825: hypothetical protein [K01991]
* BSQ33_12015: hypothetical protein [K25307; EC 3.1.3.48]
* BSQ33_14015: protein-tyrosine-phosphatase [K25307; EC 3.1.3.48]
* BSQ33_17550: pectin esterase [K01051; EC 3.1.1.11]
* BSQ33_03035: endoglucanase [K01179; EC 3.2.1.4]
* BSQ33_18105: endoglucanase [K01179; EC 3.2.1.4]
* BSQ33_16605: glycosyl hydrolase [K01179; EC 3.2.1.4]
* BSQ33_16675: glycosyl hydrolase [K01179; EC 3.2.1.4]
* BSQ33_03140: hypothetical protein [K19668; EC 3.2.1.91]
* BSQ33_04515: flagellar biosynthesis anti-sigma factor FlgM [K02398]
